Organism: Megamonas hypermegale NCTC10570, genome GCF_900187035.1 (Negativicutes); 9 of 15 orthologous groups of one pathway present.

- AccB, Biotin carboxyl carrier protein (COG0511): CKV65_RS00900 (WP_027890161.1, 100 aa), CKV65_RS10965 (WP_027889459.1, 140 aa)
- FabD, Malonyl CoA-acyl carrier protein transacylase (COG0331; EC 2.3.1.39): CKV65_RS06505 (WP_027889862.1, 314 aa)
- FabH, 3-oxoacyl-[acyl-carrier-protein] synthase III (COG0332; EC 2.3.1.41;EC 2.3.1.180): CKV65_RS06515 (WP_027889864.1, 334 aa)
- FabG, 3-oxoacyl-[acyl-carrier-protein] reductase (COG1028; EC 1.1.1.100): CKV65_RS02615 (WP_231922701.1, 251 aa), CKV65_RS05355 (WP_027889784.1, 271 aa), CKV65_RS06500 (WP_027889861.1, 247 aa), CKV65_RS07115 (WP_027889388.1, 279 aa), CKV65_RS09670 (WP_027889126.1, 252 aa)
- FabA, 3-hydroxymyristoyl/3-hydroxydecanoyl-[acyl carrier protein] dehydratase (COG0764; EC 4.2.1.59): CKV65_RS00975 (WP_027890150.1, 145 aa)
- FabB, 3-oxoacyl-[acyl-carrier-protein] synthase (COG0304; EC 2.3.1.41): CKV65_RS06485 (WP_027889858.1, 413 aa)
- PaaJ, Acetyl-CoA acetyltransferase (COG0183; EC 2.3.1.9): CKV65_RS06325 (WP_027889829.1, 377 aa)
- CaiD, Enoyl-CoA hydratase/carnithine racemase (COG1024; EC 4.2.1.17;EC 4.2.1.149): CKV65_RS08235 (WP_027890199.1, 257 aa)
- AcpP, Acyl carrier protein (COG0236): CKV65_RS06495 (WP_027889860.1, 76 aa)
Not found in this genome: AccA (COG0825), AccC (COG0439), AccD (COG0777), FabI (COG0623), FadB (COG1250), CaiA (COG1960)

Pathway or system: Fatty acids biosynthesis.
